One subsystem of KBase model GCF_000801315.1, a genome-scale metabolic model of Hymenobacter radioresistens: 3 reactions and 6 genes.
The model file names no subsystems; reactions are grouped by the subsystem or pathway that their identifiers have in BiGG, VMH, KEGG or MetaCyc, so a group may be only a fragment of its pathway.

reaction | equation | compartment | EC | gene rule | PMID
Glutathione:hydrogen-peroxide oxidoreductase | H2O2 + 2 GSH -> 2 H2O + Oxidized glutathione | cytosol | 1.11.1.9 | PK28_RS13110 | -
glutathione gamma-glutamylaminopeptidase | H2O + GSH <-> L-Glutamate + Cys-Gly | cytosol | 2.3.2.2, 3.4.19.13 | PK28_RS13455 and PK28_RS17820 | -
L-cysteinylglycine dipeptidase | H2O + Cys-Gly <-> Glycine + L-Cysteine | cytosol | 3.4.11.1, 3.4.11.2, 3.4.11.23 | PK28_RS15505 or PK28_RS11265 or PK28_RS14550 or PK28_RS14550 | -

Genes: PK28_RS15505, PK28_RS11265, PK28_RS14550, PK28_RS13110, PK28_RS13455, PK28_RS17820

Subsystem: Glutathione metabolism